Organism: Rattus norvegicus (translated from human by orthology)
Evidence: text mining, prediction, high-throughput screens or automatic expansion of pathway diagrams; not curated as such by hand

Text-mined or predicted regulation:
- Transcription factors without a cited paper, each regulates transcription of [this gene product]: A0A8I5ZMQ8, E2f4, Ets1, Tfap2c [PAZAR, DoRothEA confidence D]; Egr1 [ENCODE-proximal, PAZAR, DoRothEA confidence D]; Irf2, Snapc4 [ReMap, DoRothEA confidence D]

Target: Fam234a
Identifier: Q5M7W6
Protein name: Protein FAM234A